Calvin-Benson-Bassham cycle

Organism: Humulus lupulus
Source: HopCyc enzyme list, placed on PMN pathways by enzyme name (computationally predicted pathway/genome database)

Identifier: CALVIN-PWY
Synonyms: photosynthetic dark reactions; photosynthetic CO2 fixation; reductive pentose phosphate pathway; Calvin cycle; photosynthesis - dark reaction; carbon fixation; Calvin-Benson cycle
Pathway class: Autotrophic CO2 Fixation; Sugar Biosynthesis
Part of: oxygenic photosynthesis
Evidence in the reference record: computational

Summary (from the reference record of this pathway):
General Information: Rubisco (ribulose bisphosphate carboxylase/oxygenase) is a bifunctional enzyme that catalyzes both the carboxylation and oxygenation of D-ribulose-1,5-bisphosphate (RuBP). The carboxylation process is generally known as CO2 fixation (this pathway) whereas the oxygenation process is known as photorespiration (photorespiration). This pathway is the only pathway in plants that can catalyze the net fixation of CO2. Indeed, globally through the action of the metabolic process, three molecules CO2 are combined along with one Pi into a three-carbon sugar phosphate (D-glyceraldehyde 3-phosphate and glycerone phosphate, which interconvert and are also known as triose-P). This cycle occurs in the stroma of the chloroplasts. It is composed of 13 reactions catalyzed by 11 enzymes. The pathway has three distinct phases: (i) one of the major steps of the pathway is the carboxylation of RuBP by Rubisco into two molecules of 3-phospho-D-glycerate; (ii) the reduction of 3-phospho-D-glycerate into triose-P; and (iii) the regeneration of the primary acceptor RuBP. As a result, it takes three turns of the cycle to generate one net molecule of triose-P. This triose-P can have several fates: it can be used (i) to generate more RuBP (five turns of the cycle will generate an additional RuBP molecule if triose-P is reinvested); (ii) to produce starch in the chloroplast (see starch biosynthesis); (iii) to produce sucrose (see PWYQT-4428); or (iv) to be converted into 3-phospho-D-glycerate, thereby generating ATP and reductant [NAD(P)H] (Note: the latter two conversions occur in the cytosol and require triose-P to be exported from the chloroplast via the phosphate translocator in exchange from Pi from the cytosol). The Calvin cycle has many regulatory points of control, some of which are reviewed in. Three factors will be noted here that determine the rate of cycling of the pathway: (i) the rate of utilization of triose-P for the synthesis of carbohydrates and other compounds, (ii) light by way of the electron transport at the level of the redox regulation by the thioredoxin system, the modulation of enzymatic activity by NADPH and ATP, and changes in stromal pH and Mg2+; and (iii) the regulation of Rubisco by CO2 (of which the regulation by CPDQT-10 is an element; see CA1P biosynthesis).

Steps:
1. glycerone phosphate + D-glyceraldehyde 3-phosphate <=> β-D-fructofuranose 1,6-bisphosphate (EC 4.1.2.13; F16ALDOLASE-RXN)
   enzyme: fructose-bisphosphate aldolase, encoded by 002422F.G28, 000562F.G7, 000817F.G2, 001718F.G19, 002708F.G13, 000161F.G9, 000069F.G92, 000161F.G10, 001718F.G18, 000710F.G21
   follows step 9
2. β-D-fructofuranose 1,6-bisphosphate + H2O => β-D-fructofuranose 6-phosphate + phosphate (EC 3.1.3.11; F16BDEPHOS-RXN; location: periplasm (sensu Gram-negative Bacteria), cytosol)
   enzyme: fructose-1,6-bisphosphatase, encoded by 000008F.G154, 000673F.G15, 002052F.G2, 007084F.G2, 001491F.G24, 005687F.G13, 000112F.G45
3. β-D-fructofuranose 6-phosphate + D-glyceraldehyde 3-phosphate <=> D-erythrose 4-phosphate + D-xylulose 5-phosphate (EC 2.2.1.1; 2TRANSKETO-RXN)
   enzyme: transketolase, encoded by 002182F.G26, 003486F.G5
4. D-xylulose 5-phosphate <=> D-ribulose 5-phosphate (EC 5.1.3.1; RIBULP3EPIM-RXN)
   enzyme: ribulose-phosphate 3-epimerase, encoded by 005221F.G9, 001129F.G57
   follows step 12
5. D-ribulose 5-phosphate + ATP => H+ + D-ribulose-1,5-bisphosphate + ADP (EC 2.7.1.19; PHOSPHORIBULOKINASE-RXN)
   enzyme: phosphoribulokinase, encoded by 002004F.G1, 002558F.G1
   follows step 13
6. D-ribulose-1,5-bisphosphate + CO2 + H2O => 2 3-phospho-D-glycerate + 2 H+ (EC 4.1.1.39; RIBULOSE-BISPHOSPHATE-CARBOXYLASE-RXN)
   enzyme: ribulose bisphosphate carboxylase, encoded by 011703F.G5, 011740F.G3, 004861F.G8, 000919F.G21, 003215F.G24, 001258F.G29, 002135F.G20, 008284F.G1, 004161F.G15, 006404F.G11, 000610F.G27, 002661F.G6, 004595F.G3, 003454F.G2, 001379F.G4, 003082F.G2, 004117F.G14, 000959F.G6
7. 3-phospho-D-glycerate + ATP <=> 3-phospho-D-glyceroyl phosphate + ADP (EC 2.7.2.3; PHOSGLYPHOS-RXN)
   enzyme: phosphoglycerate kinase, encoded by 000732F.G22, 000493F.G9, 000661F.G42, 000661F.G43
8. 3-phospho-D-glyceroyl phosphate + NADPH + H+ => D-glyceraldehyde 3-phosphate + phosphate + NADP+ (EC 1.2.1.13; 1.2.1.13-RXN)
   enzyme: glyceraldehyde-3-phosphate dehydrogenase, encoded by 000623F.G55, 000574F.G12, 000076F.G61, 002328F.G22, 003346F.G4, 001714F.G16, 001329F.G48, 004166F.G6, 005984F.G7, 001074F.G9, 004935F.G2, 002397F.G3, 002848F.G5, 000849F.G22, 000623F.G54, 003381F.G11, 000737F.G26, 000136F.G51, 002893F.G2, 003635F.G6, 000960F.G8, 005516F.G8, 000960F.G27, 000037F.G74, 000038F.G60, 004928F.G1, 002480F.G2, 004935F.G5, 001891F.G15, 001324F.G5, 001262F.G31
9. D-glyceraldehyde 3-phosphate <=> glycerone phosphate (EC 5.3.1.1; TRIOSEPISOMERIZATION-RXN)
   enzyme: triose-phosphate isomerase, encoded by 001241F.G22, 002230F.G21, 003241F.G19, 003825F.G6
10. D-sedoheptulose 1,7-bisphosphate <=> glycerone phosphate + D-erythrose 4-phosphate (EC 4.1.2.13; SEDOBISALDOL-RXN)
   no enzyme is linked to this step in the database
11. H2O + D-sedoheptulose 1,7-bisphosphate => D-sedoheptulose 7-phosphate + phosphate (EC 3.1.3.37; SEDOHEPTULOSE-BISPHOSPHATASE-RXN)
   enzyme: sedoheptulose bisphosphatase, encoded by 004276F.G11, 000661F.G15
12. D-sedoheptulose 7-phosphate + D-glyceraldehyde 3-phosphate <=> D-ribose 5-phosphate + D-xylulose 5-phosphate (EC 2.2.1.1; 1TRANSKETO-RXN)
   enzyme: transketolase, encoded by 002182F.G26, 003486F.G5
13. D-ribose 5-phosphate <=> D-ribulose 5-phosphate (EC 5.3.1.6; RIB5PISOM-RXN)
   enzyme: ribose-5-phosphate isomerase, encoded by 006225F.G12, 000007F.G40, 003978F.G5, 005380F.G9, 005570F.G10

Genes (87): 002422F.G28, 000562F.G7, 000817F.G2, 001718F.G19, 002708F.G13, 000161F.G9, 000069F.G92, 000161F.G10, 001718F.G18, 000710F.G21, 000008F.G154, 000673F.G15, 002052F.G2, 007084F.G2, 001491F.G24, 005687F.G13, 000112F.G45, 002182F.G26, 003486F.G5, 005221F.G9, 001129F.G57, 002004F.G1, 002558F.G1, 011703F.G5, 011740F.G3, 004861F.G8, 000919F.G21, 003215F.G24, 001258F.G29, 002135F.G20, 008284F.G1, 004161F.G15, 006404F.G11, 000610F.G27, 002661F.G6, 004595F.G3, 003454F.G2, 001379F.G4, 003082F.G2, 004117F.G14, 000959F.G6, 000732F.G22, 000493F.G9, 000661F.G42, 000661F.G43, 000623F.G55, 000574F.G12, 000076F.G61, 002328F.G22, 003346F.G4, 001714F.G16, 001329F.G48, 004166F.G6, 005984F.G7, 001074F.G9, 004935F.G2, 002397F.G3, 002848F.G5, 000849F.G22, 000623F.G54, 003381F.G11, 000737F.G26, 000136F.G51, 002893F.G2, 003635F.G6, 000960F.G8, 005516F.G8, 000960F.G27, 000037F.G74, 000038F.G60, 004928F.G1, 002480F.G2, 004935F.G5, 001891F.G15, 001324F.G5, 001262F.G31, 001241F.G22, 002230F.G21, 003241F.G19, 003825F.G6, 004276F.G11, 000661F.G15, 006225F.G12, 000007F.G40, 003978F.G5, 005380F.G9, 005570F.G10
